A KEGG organism pathway
Organism: Ruminiclostridium herbifermentans (Prokaryotes > Bacteria > Clostridia > Ruminiclostridium)
Genes are placed on KEGG's reference pathway by orthology. The organism may not use every step.

Reaction sequence 1 (genes listed for only part of it):
1. UDP => dUDP. dUDP + Thioredoxin disulfide + H2O <=> Thioredoxin + UDP (R02018, EC 1.17.4.1). Catalysed by ribonucleoside-diphosphate reductase alpha chain: EHE19_006725.
2. dUDP <=> dUTP. Reaction R02331. No gene is listed for this step.
3. dUTP => dUMP. dUTP + H2O <=> dUMP + Diphosphate (R02100, EC 3.6.1.23). Catalysed by dUTP diphosphatase: dut (EHE19_001170).
4. dUMP => dTMP. dUMP + 5,10-Methylenetetrahydrofolate <=> Dihydrofolate + dTMP (R02101, EC 2.1.1.45). Catalysed by thymidylate synthase: EHE19_013260.
5. dTMP => dTDP. ATP + dTMP <=> ADP + dTDP (R02094, EC 2.7.4.9). Catalysed by dTMP kinase: EHE19_001065, EHE19_014930, EHE19_017955.
6. dTDP <=> dTTP. Reaction R02093. No gene is listed for this step.

Reaction sequence 2 (genes listed for only part of it):
1. UMP <=> UDP. ATP + UMP <=> ADP + UDP (R00158, EC 2.7.4.22). Catalysed by uridylate kinase: EHE19_012580.
2. UDP <=> UTP. Reaction R00156. No gene is listed for this step.
3. UTP => CTP. ATP + UTP + Ammonia <=> ADP + Orthophosphate + CTP (R00571, EC 6.3.4.2). Catalysed by CTP synthase: EHE19_017395. Alternatively: ATP + UTP + L-Glutamine + H2O <=> ADP + Orthophosphate + CTP + L-Glutamate (R00573, EC 6.3.4.2). Catalysed by CTP synthase: EHE19_017395.
4. CTP <=> CDP. Reaction R00570. No gene is listed for this step.

Further reactions:
  Uracil <=> 5,6-Dihydrouracil. 5,6-Dihydrouracil + NAD+ <=> Uracil + NADH + H+ (R00977, EC 1.3.1.1). Catalysed by dihydropyrimidine dehydrogenase (NAD+) subunit PreA: EHE19_003620.
  Thymine <=> (R)-5,6-Dihydrothymine. (R)-5,6-Dihydrothymine + NAD+ <=> Thymine + NADH + H+ (R11026, EC 1.3.1.1). Catalysed by dihydropyrimidine dehydrogenase (NAD+) subunit PreA: EHE19_003620.
  L-Glutamine => Carbamoyl phosphate. 2 ATP + L-Glutamine + HCO3- + H2O <=> 2 ADP + Orthophosphate + L-Glutamate + Carbamoyl phosphate (R00575, EC 6.3.5.5). Catalysed by carbamoyl-phosphate synthase large subunit: carB (EHE19_003025), carB (EHE19_008860); carbamoyl-phosphate synthase small subunit: carA (EHE19_003030), EHE19_008855.
  Carbamoyl phosphate => N-Carbamoyl-L-aspartate. Carbamoyl phosphate + L-Aspartate <=> Orthophosphate + N-Carbamoyl-L-aspartate (R01397, EC 2.1.3.2). Catalysed by aspartate carbamoyltransferase catalytic subunit: EHE19_008840.
  N-Carbamoyl-L-aspartate <=> (S)-Dihydroorotate. (S)-Dihydroorotate + H2O <=> N-Carbamoyl-L-aspartate (R01993, EC 3.5.2.3). Catalysed by dihydroorotase: EHE19_008845.
  (S)-Dihydroorotate <=> Orotate. (S)-Dihydroorotate + NAD+ <=> Orotate + H+ + NADH (R01869, EC 1.3.1.14). Catalysed by dihydroorotate dehydrogenase electron transfer subunit: EHE19_008865; dihydroorotate dehydrogenase (NAD+) catalytic subunit: EHE19_008870.
  Orotidine 5'-phosphate => UMP. Orotidine 5'-phosphate <=> UMP + CO2 (R00965, EC 4.1.1.23). Catalysed by orotidine-5'-phosphate decarboxylase: pyrF (EHE19_008850).
  Uracil => UMP. UMP + Diphosphate <=> Uracil + 5-Phospho-alpha-D-ribose 1-diphosphate (R00966, EC 2.4.2.9). Catalysed by uracil phosphoribosyltransferase: upp (EHE19_017795); pyrimidine operon attenuation protein / uracil phosphoribosyltransferase: pyrR (EHE19_008835).
  UMP => Uridine. UMP + H2O <=> Uridine + Orthophosphate (R00963, EC 3.1.3.5). Catalysed by 5'-nucleotidase / UDP-sugar diphosphatase: EHE19_014980, EHE19_017960.
  Uridine => UMP. ATP + Uridine <=> ADP + UMP (R00964, EC 2.7.1.48). Catalysed by uridine kinase: EHE19_007275.
  Uridine => UMP. UTP + Uridine <=> UDP + UMP (R00967). Catalysed by uridine kinase: EHE19_007275.
  Uridine => UMP. GTP + Uridine <=> GDP + UMP (R00968, EC 2.7.1.48). Catalysed by uridine kinase: EHE19_007275.
  Uridine => UMP. ITP + Uridine <=> IDP + UMP (R00970). Catalysed by uridine kinase: EHE19_007275.
  Uridine <=> Uracil. Uridine + Orthophosphate <=> Uracil + alpha-D-Ribose 1-phosphate (R01876, EC 2.4.2.2). Catalysed by pyrimidine-nucleoside phosphorylase: EHE19_010315.
  Uridine => UMP. dGTP + Uridine <=> dGDP + UMP (R01880). Catalysed by uridine kinase: EHE19_007275.
  Uridine => UMP. dTTP + Uridine <=> dTDP + UMP (R02097). Catalysed by uridine kinase: EHE19_007275.
  Uridine => UMP. dCTP + Uridine <=> dCDP + UMP (R02327). Catalysed by uridine kinase: EHE19_007275.
  Uridine => UMP. dUTP + Uridine <=> dUDP + UMP (R02332). Catalysed by uridine kinase: EHE19_007275.
  dUMP => dUDP. ATP + dUMP <=> ADP + dUDP (R02098, EC 2.7.4.9). Catalysed by dTMP kinase: EHE19_001065, EHE19_014930, EHE19_017955.
  dUMP => Deoxyuridine. dUMP + H2O <=> Deoxyuridine + Orthophosphate (R02102, EC 3.1.3.5, 3.1.3.89). Catalysed by 5'-deoxynucleotidase: yfbR (EHE19_009160); 5'-nucleotidase / UDP-sugar diphosphatase: EHE19_014980, EHE19_017960.
  Deoxyuridine <=> Uracil. Deoxyuridine + Orthophosphate <=> Uracil + 2-Deoxy-D-ribose 1-phosphate (R02484, EC 2.4.2.2). Catalysed by pyrimidine-nucleoside phosphorylase: EHE19_010315.
  dTMP => Thymidine. dTMP + H2O <=> Thymidine + Orthophosphate (R01569, EC 3.1.3.5, 3.1.3.89). Catalysed by 5'-deoxynucleotidase: yfbR; 5'-nucleotidase / UDP-sugar diphosphatase: EHE19_014980, EHE19_017960.
  Thymidine <=> Thymine + 2-Deoxy-D-ribose 1-phosphate. Thymidine + Orthophosphate <=> Thymine + 2-Deoxy-D-ribose 1-phosphate (R01570, EC 2.4.2.2). Catalysed by pyrimidine-nucleoside phosphorylase: EHE19_010315.
  dTTP => dTMP. dTTP + H2O <=> dTMP + Diphosphate (R11323, EC 3.6.1.9, 3.6.1.-). Catalysed by nucleoside triphosphate diphosphatase: mazG (EHE19_002575); nucleoside triphosphate pyrophosphatase: maf (EHE19_006145).
  UTP => UMP. UTP + H2O <=> UMP + Diphosphate (R00662, EC 3.6.1.9, 3.6.1.-). Catalysed by nucleoside triphosphate diphosphatase: mazG; nucleoside triphosphate pyrophosphatase: maf.
  UTP => dUTP. UTP + Formate <=> dUTP + CO2 + H2O (R11635, EC 1.1.98.6). Catalysed by ribonucleoside-triphosphate reductase (formate): EHE19_000380, EHE19_010500.
  CTP => CMP. CTP + H2O <=> CMP + Diphosphate (R00515, EC 3.6.1.9, 3.6.1.-). Catalysed by nucleoside triphosphate diphosphatase: mazG; nucleoside triphosphate pyrophosphatase: maf.
  Cytosine <=> Cytidine. Cytidine + Orthophosphate <=> Cytosine + alpha-D-Ribose 1-phosphate (R02296, EC 2.4.2.2). Catalysed by pyrimidine-nucleoside phosphorylase: EHE19_010315.
  Cytidine => CMP. ATP + Cytidine <=> ADP + CMP (R00513, EC 2.7.1.48). Catalysed by uridine kinase: EHE19_007275.
  CMP => Cytidine. CMP + H2O <=> Cytidine + Orthophosphate (R00511, EC 3.1.3.5). Catalysed by 5'-nucleotidase / UDP-sugar diphosphatase: EHE19_014980, EHE19_017960.
  Cytidine => CMP. UTP + Cytidine <=> UDP + CMP (R00516). Catalysed by uridine kinase: EHE19_007275.
  CMP <=> CDP. ATP + CMP <=> ADP + CDP (R00512, EC 2.7.4.25). Catalysed by CMP/dCMP kinase: EHE19_010220.
  CDP => dCDP. dCDP + Thioredoxin disulfide + H2O <=> Thioredoxin + CDP (R02024, EC 1.17.4.1). Catalysed by ribonucleoside-diphosphate reductase alpha chain: EHE19_006725.
  dCMP => dUMP. dCMP + H2O <=> dUMP + Ammonia (R01663, EC 3.5.4.12). Catalysed by dCMP deaminase: EHE19_017790.
  dCMP => Deoxycytidine. dCMP + H2O <=> Deoxycytidine + Orthophosphate (R01664, EC 3.1.3.5, 3.1.3.89). Catalysed by 5'-deoxynucleotidase: yfbR; 5'-nucleotidase / UDP-sugar diphosphatase: EHE19_014980, EHE19_017960.
  dCMP <=> dCDP. ATP + dCMP <=> ADP + dCDP (R01665, EC 2.7.4.25). Catalysed by CMP/dCMP kinase: EHE19_010220.
  Deoxycytidine => Deoxyuridine. Deoxycytidine + H2O <=> Deoxyuridine + Ammonia (R02485, EC 3.5.4.5). Catalysed by cytidine deaminase: cdd (EHE19_012095).
  Cytidine => CMP. GTP + Cytidine <=> GDP + CMP (R00517, EC 2.7.1.48). Catalysed by uridine kinase: EHE19_007275.
  Cytidine => CMP. dATP + Cytidine <=> dADP + CMP (R01548). Catalysed by uridine kinase: EHE19_007275.
  Cytidine => Uridine. Cytidine + H2O <=> Uridine + Ammonia (R01878, EC 3.5.4.5). Catalysed by cytidine deaminase: cdd.
  Cytidine => CMP. dGTP + Cytidine <=> dGDP + CMP (R02091). Catalysed by uridine kinase: EHE19_007275.
  Cytidine => CMP. dCTP + Cytidine <=> dCDP + CMP (R02371). Catalysed by uridine kinase: EHE19_007275.
  Cytidine => CMP. dUTP + Cytidine <=> dUDP + CMP (R02372). Catalysed by uridine kinase: EHE19_007275.
  CTP => dCTP. CTP + Formate <=> dCTP + CO2 + H2O (R11636, EC 1.1.98.6). Catalysed by ribonucleoside-triphosphate reductase (formate): EHE19_000380, EHE19_010500.
  2',3'-Cyclic UMP => 3'-UMP. 2',3'-Cyclic UMP + H2O <=> 3'-UMP (R03538, EC 3.1.4.16). Catalysed by 2',3'-cyclic-nucleotide 2'-phosphodiesterase: EHE19_008810.
  2',3'-Cyclic CMP => 3'-CMP. 2',3'-Cyclic CMP + H2O <=> 3'-CMP (R03929, EC 3.1.4.16). Catalysed by 2',3'-cyclic-nucleotide 2'-phosphodiesterase: EHE19_008810.

This pathway is Pyrimidine metabolism - Ruminiclostridium herbifermentans.
KEGG pathway rher00240
Class: Metabolism > Nucleotide metabolism
